# Protein modification > targeting peptide maturation > endomembrane system > signal peptidase (SPP)

Organism: Citrus clementina
Source: MapMan bin assignment (PLAZA 5.0)

Genes assigned to this bin (5):
- LOC18048649 (signal peptide peptidase-like 2)
- LOC18046070 (signal peptide peptidase-like 5)
- LOC18032309 (signal peptide peptidase-like 1)
- LOC18045892 (signal peptide peptidase-like 4)
- LOC18050777 (signal peptide peptidase)

Identifier: 18.11.1.4
Parent bin: Protein modification > targeting peptide maturation > endomembrane system
